Pentose phosphate pathway in Chryseobacterium polytrichastri

Class: Carbohydrate degradation. Proteins placed by automatic annotation (unreviewed entries).

Sub-pathway: D-glyceraldehyde 3-phosphate and beta-D-fructose 6-phosphate from D-ribose 5-phosphate and D-xylulose 5-phosphate (non-oxidative stage)
Step 2 of 3: transaldolase (EC 2.2.1.2). Genes: tal (SAMN05444267_1003137, A0A1M6S108)
  D-sedoheptulose 7-phosphate + D-glyceraldehyde 3-phosphate = D-erythrose 4-phosphate + beta-D-fructose 6-phosphate [RHEA:17053]

Sub-pathway: D-ribulose 5-phosphate from D-glucose 6-phosphate (oxidative stage)
Step 1 of 3: glucose-6-phosphate dehydrogenase (NADP(+)) (EC 1.1.1.49); glucose-6-phosphate dehydrogenase [NAD(P)(+)] (EC 1.1.1.363). Genes: zwf (SAMN05444267_100365, A0A1M6RRY7)
  D-glucose 6-phosphate + NADP(+) = 6-phospho-D-glucono-1,5-lactone + NADPH + H(+) [RHEA:15841]
Step 2 of 3: 6-phosphogluconolactonase (EC 3.1.1.31). Genes: pgl (SAMN05444267_100366, A0A1M6RRW6)
  6-phospho-D-glucono-1,5-lactone + H2O = 6-phospho-D-gluconate + H(+) [RHEA:12556]
Step 3 of 3: phosphogluconate dehydrogenase (NADP(+)-dependent, decarboxylating) (EC 1.1.1.44). Genes: SAMN05444267_100364 (A0A1M6RRN8)
  6-phospho-D-gluconate + NADP(+) = D-ribulose 5-phosphate + CO2 + NADPH [RHEA:10116]
